Organism: Jiulongibacter sediminis. Proteins placed by automatic annotation (unreviewed entries).

Sub-pathway: FAD from FMN
Step 1 of 1: FAD synthase (EC 2.7.7.2); riboflavin kinase (EC 2.7.1.26). Genes: AFM12_04455 (A0A0P7C519)
  FMN + ATP + H(+) = FAD + diphosphate [RHEA:17237]
  riboflavin + ATP = FMN + ADP + H(+) [RHEA:14357]

Pathway: FAD biosynthesis (cofactor biosynthesis) in Jiulongibacter sediminis.
